# Monobactam biosynthesis - Roseimicrobium sp. ORNL1
KEGG pathway roo00261
Organism: Roseimicrobium sp. ORNL1 (Prokaryotes > Bacteria > Verrucomicrobiota > Roseimicrobium)
Derived from the reference map by orthology, which does not show that the pathway is active here.
Class: Metabolism > Biosynthesis of other secondary metabolites

## Reactions
- L-Aspartate => 4-Phospho-L-aspartate. ATP + L-Aspartate <=> ADP + 4-Phospho-L-aspartate (R00480, EC 2.7.2.4). Catalysed by aspartate kinase: G5S37_03805, G5S37_28170.
- Sulfate => Adenylyl sulfate. ATP + Sulfate <=> Diphosphate + Adenylyl sulfate (R00529, EC 2.7.7.4). Catalysed by sulfate adenylyltransferase subunit 1: cysN (G5S37_27595); sulfate adenylyltransferase subunit 2: cysD (G5S37_27600).
- Pyruvate + L-Aspartate 4-semialdehyde => (2S,4S)-4-Hydroxy-2,3,4,5-tetrahydrodipicolinate. L-Aspartate 4-semialdehyde + Pyruvate <=> (2S,4S)-4-Hydroxy-2,3,4,5-tetrahydrodipicolinate + H2O (R10147, EC 4.3.3.7). Catalysed by 4-hydroxy-tetrahydrodipicolinate synthase: G5S37_18745.
- (2S,4S)-4-Hydroxy-2,3,4,5-tetrahydrodipicolinate => 2,3,4,5-Tetrahydrodipicolinate. 2,3,4,5-Tetrahydrodipicolinate + NAD+ + H2O <=> (2S,4S)-4-Hydroxy-2,3,4,5-tetrahydrodipicolinate + NADH + H+ (R04198, EC 1.17.1.8). Catalysed by 4-hydroxy-tetrahydrodipicolinate reductase: G5S37_18750.
- (2S,4S)-4-Hydroxy-2,3,4,5-tetrahydrodipicolinate => 2,3,4,5-Tetrahydrodipicolinate. 2,3,4,5-Tetrahydrodipicolinate + NADP+ + H2O <=> (2S,4S)-4-Hydroxy-2,3,4,5-tetrahydrodipicolinate + NADPH + H+ (R04199, EC 1.17.1.8). Catalysed by 4-hydroxy-tetrahydrodipicolinate reductase: G5S37_18750.

## Other genes on the map
- G5S37_29985: aspartate-semialdehyde dehydrogenase [K00133; EC 1.2.1.11]
